Organism: Pseudomonas azotoformans. Proteins placed by automatic annotation (unreviewed entries).

Member: glucosamine-1-phosphate N-acetyltransferase (EC 2.3.1.157); UDP-N-acetylglucosamine diphosphorylase (EC 2.7.7.23). Genes: glmU (BLL37_10620, A0A1V2JLC2)
  alpha-D-glucosamine 1-phosphate + acetyl-CoA = N-acetyl-alpha-D-glucosamine 1-phosphate + CoA + H(+) [RHEA:13725]
  N-acetyl-alpha-D-glucosamine 1-phosphate + UTP + H(+) = UDP-N-acetyl-alpha-D-glucosamine + diphosphate [RHEA:13509]
Member: UDP-3-O-(3-hydroxymyristoyl)glucosamine N-acyltransferase (EC 2.3.1.191). Genes: lpxD (BLL37_07450, A0A1V2JPH2)
  a UDP-3-O-[(3R)-3-hydroxyacyl]-alpha-D-glucosamine + a (3R)-hydroxyacyl-[ACP] = a UDP-2-N,3-O-bis[(3R)-3-hydroxyacyl]-alpha-D-glucosamine + holo-[ACP] + H(+) [RHEA:53836]
Member: lipid-A-disaccharide synthase (EC 2.4.1.182). Genes: lpxB (BLL37_07435, A0A1V2JC78)
  a lipid X + a UDP-2-N,3-O-bis[(3R)-3-hydroxyacyl]-alpha-D-glucosamine = a lipid A disaccharide + UDP + H(+) [RHEA:67828]

Pathway: LPS lipid A biosynthesis (bacterial outer membrane biogenesis) in Pseudomonas azotoformans.
